Riboflavin metabolism - Croceiramulus getboli
KEGG pathway cget00740
Organism: Croceiramulus getboli (Prokaryotes > Bacteria > Bacteroidota > Croceiramulus)
Genes are placed on KEGG's reference pathway by orthology. The organism may not use every step.
Only part of this genome's gene assignments is listed here.
Class: Metabolism > Metabolism of cofactors and vitamins

## Reactions
GTP => 2,5-Diamino-6-(5-phospho-D-ribosylamino)pyrimidin-4(3H)-one. GTP + 4 H2O <=> Formate + 2,5-Diamino-6-(5-phospho-D-ribosylamino)pyrimidin-4(3H)-one + 2 Orthophosphate (R00425, EC 3.5.4.25). Catalysed by 3,4-dihydroxy 2-butanone 4-phosphate synthase / GTP cyclohydrolase II: ribB (P8624_09775).
D-Ribulose 5-phosphate => L-3,4-Dihydroxybutan-2-one 4-phosphate. D-Ribulose 5-phosphate <=> L-3,4-Dihydroxybutan-2-one 4-phosphate + Formate (R07281, EC 4.1.99.12). Catalysed by 3,4-dihydroxy 2-butanone 4-phosphate synthase / GTP cyclohydrolase II: ribB.
